Organism: Elaeis guineensis
Source: MapMan bin assignment (PLAZA 5.0)

Genes assigned to this bin (2):
- p5.00_sc00010_p0144
- p5.00_sc00042_p0123

MapMan bin: Carbohydrate metabolism > nucleotide sugar biosynthesis > UDP-N-acetylglucosamine biosynthesis > de novo biosynthesis > UDP-N-acetylglucosamine pyrophosphorylase
Identifier: 3.13.9.1.4
Parent bin: Carbohydrate metabolism > nucleotide sugar biosynthesis > UDP-N-acetylglucosamine biosynthesis > de novo biosynthesis
